EMBL GEMs Pseudomonas sabulinigri JCM 14963: Glycolysis / Gluconeogenesis
Organism: Pseudomonas sabulinigri JCM 14963
18 reactions and 19 genes.
The model file names no subsystems; reactions are grouped by the subsystem or pathway that their identifiers have in BiGG, VMH, KEGG or MetaCyc, so a group may be only a fragment of its pathway.

reaction | equation | compartment | EC | gene rule | PMID
ENO: Enolase | D-Glycerate 2-phosphate ⇌ H2O + Phosphoenolpyruvate | cytosol | 4.2.1.11 | WP_092288057.1 | -
PYK: Pyruvate kinase | ADP + H+ + Phosphoenolpyruvate → ATP + Pyruvate | cytosol | 2.7.1.40 | WP_092284869.1 or WP_092288343.1 | -
PDH: Pyruvate dehydrogenase | Coenzyme A + Nicotinamide adenine dinucleotide + Pyruvate → Acetyl-CoA + CO2 + Nicotinamide adenine dinucleotide - reduced | cytosol | 2.3.1.12 | WP_092283131.1 and WP_092285400.1 and WP_092285402.1 | -
PPS: Phosphoenolpyruvate synthase | ATP + H2O + Pyruvate → AMP + 2 H+ + Phosphoenolpyruvate + Phosphate | cytosol | 2.7.9.2 | WP_092283571.1 | -
HEX1: Hexokinase (D-glucose:ATP) | ATP + D-Glucose → ADP + D-Glucose 6-phosphate + H+ | cytosol | 2.7.1.2 | - | -
PGI: Glucose-6-phosphate isomerase | D-Glucose 6-phosphate ⇌ D-Fructose 6-phosphate | cytosol | 5.3.1.9 | WP_092283010.1 | -
PFK: Phosphofructokinase | ATP + D-Fructose 6-phosphate → ADP + D-Fructose 1,6-bisphosphate + H+ | cytosol | 2.7.1.11 | WP_092285229.1 | -
FBA: Fructose-bisphosphate aldolase | D-Fructose 1,6-bisphosphate ⇌ Dihydroxyacetone phosphate + Glyceraldehyde 3-phosphate | cytosol | 4.1.2.13 | WP_092286013.1 | -
TPI: Triose-phosphate isomerase | Dihydroxyacetone phosphate ⇌ Glyceraldehyde 3-phosphate | cytosol | 5.3.1.1 | WP_092287699.1 | -
GAPD: Glyceraldehyde-3-phosphate dehydrogenase | Glyceraldehyde 3-phosphate + Nicotinamide adenine dinucleotide + Phosphate ⇌ 3-Phospho-D-glyceroyl phosphate + H+ + Nicotinamide adenine dinucleotide - reduced | cytosol | 1.2.1.59 | WP_092283667.1 or WP_092284481.1 | -
GAPDi_nadp: Glyceraldehyde-3-phosphate dehydrogenase (NAD(P)+) (phosphorylating) | 3-Phospho-D-glyceroyl phosphate + H+ + Nicotinamide adenine dinucleotide phosphate - reduced → Glyceraldehyde 3-phosphate + Nicotinamide adenine dinucleotide phosphate + Phosphate | cytosol | 1.2.1.59 | WP_092283667.1 | -
PGK: Phosphoglycerate kinase | 3-Phospho-D-glycerate + ATP ⇌ 3-Phospho-D-glyceroyl phosphate + ADP | cytosol | 2.7.2.3 | WP_092286015.1 | -
PGM: Phosphoglycerate mutase | D-Glycerate 2-phosphate ⇌ 3-Phospho-D-glycerate | cytosol | 5.4.2.12 | WP_092283930.1 or WP_092286261.1 | -
GLBRAN2: 1,4-alpha-glucan branching enzyme (glycogen -> bglycogen) | Glycogen → Branching glycogen | cytosol | 2.4.1.18 | WP_092288377.1 | -
GLDBRAN2: Glycogen debranching enzyme (bglycogen -> glycogen) | Branching glycogen → Glycogen | cytosol | 2.4.1.18 | WP_092284622.1 | -
GLCP: Glycogen phosphorylase | Glycogen + Phosphate → D-Glucose 1-phosphate | cytosol | - | - | -
GLGC: Glucose-1-phosphate adenylyltransferase | ATP + D-Glucose 1-phosphate + H+ → ADPglucose + Diphosphate | cytosol | 2.7.7.27 | - | -
GLCS1: Glycogen synthase (ADPGlc) | ADPglucose → ADP + Glycogen + H+ | cytosol | 2.4.1.21 | WP_092284612.1 | -

Genes: WP_092288057.1, WP_092286013.1, WP_092283667.1, WP_092284481.1, WP_092288377.1, WP_092284612.1, WP_092284622.1, WP_092283131.1, WP_092285400.1, WP_092285402.1, WP_092285229.1, WP_092283010.1, WP_092286015.1, WP_092283930.1, WP_092286261.1, WP_092283571.1, WP_092284869.1, WP_092288343.1, WP_092287699.1